Organism: Oryza alta
Source: MapMan bin assignment (PLAZA 5.0)

Genes assigned to this bin (2):
- GWHGAZTO027403
- GWHGAZTO077285

MapMan bin: RNA biosynthesis > organelle machinery > RNA polymerase activities > plastid-encoded RNA polymerase (PEP) complex > regulatory co-factor components > component TAC13
Identifier: 15.6.1.2.3.4
Parent bin: RNA biosynthesis > organelle machinery > RNA polymerase activities > plastid-encoded RNA polymerase (PEP) complex > regulatory co-factor components
